One subsystem of Vibrio-natriegens-ATCC_14048-M9 (27410/27410-group-assigment-12), a genome-scale metabolic model of Vibrio natriegens NBRC 15636 = ATCC 14048 = DSM 759: 6 reactions and 8 genes.
The model file names no subsystems; reactions are grouped by the subsystem or pathway that their identifiers have in BiGG, VMH, KEGG or MetaCyc, so a group may be only a fragment of its pathway.

1. Formate Dehydrogenase (ferrocytochrome c6) (periplasm)
   Formate [cytosol] + 2 Ferricytochrome c6 [periplasm] -> CO2 [cytosol] + H+ [cytosol] + 2 Ferrocytochrome c6 [periplasm]
   Genes: WP_020335608.1

2. Glycolate oxidase, EC 1.1.3.15
   Glycolate + O2 -> Glyoxylate + Hydrogen peroxide  (cytosol)
   Genes: WP_020333024.1

3. Glyoxylate oxidase
   Glyoxylate + H2O + NAD+ -> 2 H+ + NADH + Oxalate  (cytosol)
   Genes: WP_014231945.1 or WP_020335441.1 or WP_024372674.1

4. Glyoxylate dehydrogenase, EC 1.2.3.5
   Glyoxylate + H2O + O2 -> H+ + Hydrogen peroxide + Oxalate  (cytosol)
   Genes: WP_020334385.1

5. Serine-glyoxilate aminotransferase, EC 2.6.1.45
   Glyoxylate + L-Serine <-> Glycine + Hydroxypyruvate  (cytosol)
   Genes: WP_020334368.1

6. Glycine oxidase, EC 1.4.3.19, 1.4.3.3
   Glycine + H2O + O2 -> Glyoxylate + Hydrogen peroxide + Ammonium  (cytosol)
   Genes: WP_020334812.1

Genes: WP_020335608.1, WP_014231945.1, WP_020335441.1, WP_024372674.1, WP_020334385.1, WP_020333024.1, WP_020334812.1, WP_020334368.1

Subsystem: Glyoxylate and dicarboxylate metabolism